External stimuli response > salinity > SOS (Salt Overly Sensitive) signalling pathway > sodium:proton antiporter (SOS1)
Petunia axillaris, MapMan bin assignment (PLAZA 5.0)

Identifier: 26.6.1.2
Parent bin: External stimuli response > salinity > SOS (Salt Overly Sensitive) signalling pathway

Genes assigned to this bin (3):
- Peaxi162Scf00130g01212
- Peaxi162Scf00130g01216
- Peaxi162Scf00349g00111
